Flowering under drought stress

Organism: Panicum hallii ("FIL2")
Source: Plant Reactome R-PHA-9928785

Inferred computationally, by protein orthology, from the curated rice pathway; names of forms and residue numbers follow that pathway's proteins.

Part of: Responses to stimuli: abiotic stimuli and stresses
Child pathways:
- Severe drought
- Mild drought

Members (sub-pathways included) (19): GQ55_1G302800, GQ55_1G401600, GQ55_2G086000, GQ55_2G338800, GQ55_3G029600, GQ55_4G197100, GQ55_4G281300, GQ55_4G296800, GQ55_4G332500, GQ55_5G078500, GQ55_5G274900, GQ55_5G504000, GQ55_6G196600, GQ55_7G017000, GQ55_8G037700, GQ55_9G223300, GQ55_9G240100, GQ55_9G500400, GQ55_9G636000